IMP biosynthesis via salvage pathway in Leptospirillum ferrooxidans C2-3

Class: Purine metabolism. Proteins placed by automatic annotation (unreviewed entries).

Sub-pathway: IMP from hypoxanthine
Step 1 of 1: hypoxanthine phosphoribosyltransferase (EC 2.4.2.8). Genes: LFE_0643 (I0IM59)
  GMP + diphosphate = guanine + 5-phospho-alpha-D-ribose 1-diphosphate [RHEA:25424]
  IMP + diphosphate = hypoxanthine + 5-phospho-alpha-D-ribose 1-diphosphate [RHEA:17973]
